Organism: Candidatus Puniceispirillum marinum IMCC1322, genome GCF_000024465.1 (Alphaproteobacteria); 8 of 9 orthologous groups of one pathway present.

- SecA, Preprotein translocase subunit SecA (COG0653): SAR116_RS09875 (WP_013046794.1, 876 aa)
- SecB, Preprotein translocase subunit SecB (COG1952): SAR116_RS08445 (WP_013046505.1, 170 aa)
- SecE, Preprotein translocase subunit SecE (COG0690): SAR116_RS12180 (WP_041860950.1, 65 aa)
- SecG, Protein translocase subunit SecG (COG1314): SAR116_RS01040 (WP_013045073.1, 103 aa)
- SecY, Preprotein translocase subunit SecY (COG0201): SAR116_RS12345 (WP_013047280.1, 444 aa)
- Srp, Signal recognition particle GTPase Srp/Ffh (COG0541): SAR116_RS09340 (WP_041861370.1, 501 aa)
- FtsY, Signal recognition particle GTPase FtsY (COG0552): SAR116_RS09330 (WP_013046684.1, 309 aa)
- YidC, Membrane protein insertase Oxa1/YidC/SpoIIIJ (COG0706): SAR116_RS07740 (WP_013046372.1, 592 aa)
Not found in this genome: Oxa1 (COG1422)

Pathway or system: Sec pathway.
